# Mannose type O-glycan biosynthesis - Nostoc flagelliforme
KEGG pathway nfl00515
Organism: Nostoc flagelliforme (Prokaryotes > Bacteria > Cyanobacteriota > Nostoc)
Projected from a reference pathway through KEGG orthologs, so not all of it need apply to this organism.
Class: Metabolism > Glycan biosynthesis and metabolism

Reactions
  Dolichyl phosphate D-mannose + [Protein]-L-serine => (Man)1 (Ser/Thr)1. Dolichyl phosphate D-mannose + [Protein]-L-serine <=> Dolichyl phosphate + G13027 (R07620, EC 2.4.1.109). Catalysed by dolichyl-phosphate-mannose-protein mannosyltransferase: COO91_05366.
